One subsystem of EMBL GEMs Mastigocladus laminosus UU774, a genome-scale metabolic model of Mastigocladus laminosus UU774: 14 reactions and 23 genes.
The model file names no subsystems; reactions are grouped by the subsystem or pathway that their identifiers have in BiGG, VMH, KEGG or MetaCyc, so a group may be only a fragment of its pathway.

reaction | equation | compartment | EC | gene rule | PMID
Alanyl aminopeptidase (cys-gly) | Cys-Gly + H2O -> L-Cysteine + Glycine | cytosol | 3.4.13.18 | WP_044448199.1 or WP_044449948.1 or WP_072047099.1 | -
Cysteine synthase  Thiosulfate | O-Acetyl-L-serine + Reduced thioredoxin + Thiosulfate <-> Acetate + L-Cysteine + H+ + Sulfite + Oxidized thioredoxin | cytosol | 2.5.1.47, 2.5.1.49, 4.2.99.8 | WP_044447218.1 | -
Cysteine Desulfhydrase | L-Cysteine + H2O -> Hydrogen sulfide + Ammonium + Pyruvate | cytosol | 4.4.1.8 | WP_072047226.1 or WP_082068341.1 | -
Cysteine synthase | O-Acetyl-L-serine + Hydrogen sulfide -> Acetate + L-Cysteine + H+ | cytosol | 2.5.1.65 | WP_017307379.1 or WP_017310632.1 or WP_044447218.1 or WP_044449003.1 | -
Cysteine desulfurase | L-Cysteine -> L-Alanine + Sulfur | cytosol | - | WP_044449948.1 | -
Cysteine synthase | O-Acetyl-L-serine + Hydrogen sulfide -> Acetate + L-Cysteine | cytosol | 2.5.1.47, 2.5.1.65 | WP_044447218.1 | -
Sulfate adenyltransferase | ATP + GTP + H2O + Sulfate -> Adenosine 5'-phosphosulfate + GDP + Phosphate + Diphosphate | cytosol | 2.7.7.4 | WP_072046937.1 | -
Adenylyl-sulfate kinase | Adenosine 5'-phosphosulfate + ATP -> ADP + H+ + 3'-Phosphoadenylyl sulfate | cytosol | 2.7.1.25 | WP_017313570.1 or WP_044450857.1 | -
Phosphoadenylyl-sulfate reductase (thioredoxin) | 3'-Phosphoadenylyl sulfate + Reduced thioredoxin -> 2 H+ + Adenosine 3',5'-bisphosphate + Sulfite + Oxidized thioredoxin | cytosol | 1.8.4.8 | WP_044451755.1 or WP_044452368.1 | -
3',5'-bisphosphate nucleotidase | H2O + Adenosine 3',5'-bisphosphate -> AMP + Phosphate | cytosol | 3.1.3.7 | WP_044453056.1 or WP_072046908.1 or WP_072047052.1 or WP_082068483.1 | -
Phosphoadenylyl-sulfate reductase (glutaredoxin) | Glutaredoxin (reduced) + 3'-Phosphoadenylyl sulfate -> Glutaredoxin (oxidized) + 2 H+ + Adenosine 3',5'-bisphosphate + Sulfite | cytosol | 1.8.4.8 | WP_044447180.1 | -
Serine O-acetyltransferase | Acetyl-CoA + L-Serine <-> O-Acetyl-L-serine + CoA | cytosol | 2.3.1.30 | WP_017310965.1 or WP_017311844.1 or WP_072046697.1 | -
O-acetyl-L-serine sulfhydrylase | O-Acetyl-L-serine + Thiosulfate -> Acetate + S-Sulfo-L-cysteine | cytosol | 2.5.1.47 | WP_044447218.1 or WP_044448568.1 | -
S-sulfo-L-cysteine sulfite lyase | 2 Reduced glutathione + S-Sulfo-L-cysteine -> L-Cysteine + Oxidized glutathione + H+ + Sulfite | cytosol | - | - | -

Subsystem: Cysteine Metabolism